Gluconeogenesis in Talaromyces marneffei ATCC 18224

Class: Carbohydrate biosynthesis. Proteins placed by automatic annotation (unreviewed entries).

Member: triose-phosphate isomerase (EC 5.3.1.1). Genes: PMAA_033950 (B6Q6B7), PMAA_048220 (B6QRP0)
  D-glyceraldehyde 3-phosphate = dihydroxyacetone phosphate [RHEA:18585]
Member: phosphoenolpyruvate carboxykinase (ATP) (EC 4.1.1.49). Genes: PMAA_032350 (B6Q5H1)
  oxaloacetate + ATP = phosphoenolpyruvate + ADP + CO2 [RHEA:18617]
Member: pyruvate carboxylase (EC 6.4.1.1). Genes: PMAA_094260 (B6QHH3)
  hydrogencarbonate + pyruvate + ATP = oxaloacetate + ADP + phosphate + H(+) [RHEA:20844]
